Pathway: Selenocompound metabolism - Ochotona princeps (American pika)
KEGG pathway opi00450
Organism: Ochotona princeps (American pika) (Eukaryotes > Animals > Mammals > Lagomorpha)
Genes are placed on KEGG's reference pathway by orthology. The organism may not use every step.
Class: Metabolism > Metabolism of other amino acids

Reactions:
L-Selenocysteine => L-Alanine + Hydrogen selenide. L-Selenocysteine + Reduced acceptor <=> Hydrogen selenide + L-Alanine + Acceptor (R03599, EC 4.4.1.16). Catalysed by selenocysteine lyase: SCLY (101536544).
Hydrogen selenide => Selenophosphoric acid. ATP + Hydrogen selenide + H2O <=> AMP + Selenophosphoric acid + Orthophosphate (R03595, EC 2.7.9.3). Catalysed by selenide, water dikinase: SEPHS2 (101516592), SEPHS1 (101519829), 101533072.
O-Phosphoseryl-tRNA(Sec) + Selenophosphoric acid => L-Selenocysteinyl-tRNA(Sec). O-Phosphoseryl-tRNA(Sec) + Selenophosphoric acid + H2O <=> L-Selenocysteinyl-tRNA(Sec) + 2 Orthophosphate (R08224, EC 2.9.1.2). Catalysed by O-phospho-L-seryl-tRNASec:L-selenocysteinyl-tRNA synthase: SEPSECS (101530083).
Dimethyl selenide <=> Trimethylselenonium. S-Adenosyl-L-methionine + Dimethyl selenide <=> S-Adenosyl-L-homocysteine + Trimethylselenonium (R09370, EC 2.1.1.96). Catalysed by methyltransferase: 101526879, INMT (101531959).
Selenate => Adenylyl selenate. ATP + Selenate <=> Diphosphate + Adenylyl selenate (R04929, EC 2.7.7.4). Catalysed by 3'-phosphoadenosine 5'-phosphosulfate synthase: PAPSS1 (101526103), PAPSS2 (101530439).
Se-Methyl-L-selenocysteine => Methaneselenol. Se-Methyl-L-selenocysteine + H2O <=> Pyruvate + Ammonia + Methaneselenol (R09366, EC 4.4.1.1, 4.4.1.13). Catalysed by kynurenine---oxoglutarate transaminase / cysteine-S-conjugate beta-lyase / glutamine---phenylpyruvate transaminase: KYAT3 (101522708), KYAT1 (101526504); cystathionine gamma-lyase: CTH (101522645).
Se-Methyl-L-selenocysteine => Methylselenopyruvate. Se-Methyl-L-selenocysteine + 4-Methylthio-2-oxobutanoic acid <=> Methylselenopyruvate + L-Methionine (R09373, EC 2.6.1.-). Catalysed by kynurenine---oxoglutarate transaminase / cysteine-S-conjugate beta-lyase / glutamine---phenylpyruvate transaminase: KYAT3, KYAT1.
L-Selenocystathionine => Selenohomocysteine. L-Selenocystathionine + H2O <=> Selenohomocysteine + Ammonia + Pyruvate (R04941, EC 4.4.1.13). Catalysed by kynurenine---oxoglutarate transaminase / cysteine-S-conjugate beta-lyase / glutamine---phenylpyruvate transaminase: KYAT3, KYAT1.
Selenohomocysteine => L-Selenomethionine. Selenohomocysteine + 5-Methyltetrahydropteroyltri-L-glutamate <=> L-Selenomethionine + Tetrahydropteroyltri-L-glutamate (R09365, EC 2.1.1.13). Catalysed by 5-methyltetrahydrofolate--homocysteine methyltransferase: MTR (101529657).
L-Selenomethionine => Methaneselenol. L-Selenomethionine + H2O <=> Methaneselenol + Ammonia + 2-Oxobutanoate (R04770, EC 4.4.1.1). Catalysed by cystathionine gamma-lyase: CTH.
L-Selenomethionine => Selenomethionyl-tRNA(Met). ATP + L-Selenomethionine + tRNA(Met) <=> AMP + Diphosphate + Selenomethionyl-tRNA(Met) (R04773, EC 6.1.1.10). Catalysed by methionyl-tRNA synthetase: MARS1 (101524696), MARS2 (101525554).
Selenite => Hydrogen selenide. Hydrogen selenide + 3 NADP+ + 3 H2O <=> Selenite + 3 NADPH + 5 H+ (R03596, EC 1.8.1.9). Catalysed by thioredoxin reductase (NADPH): TXNRD3 (101520978), TXNRD2 (101521251), TXNRD1 (101524181).
L-Seryl-tRNA(Sec) => O-Phosphoseryl-tRNA(Sec). L-Seryl-tRNA(Sec) + ATP <=> O-Phosphoseryl-tRNA(Sec) + ADP (R08223, EC 2.7.1.164). Catalysed by O-phosphoseryl-tRNA(Sec) kinase: PSTK (101520728).
Methylselenic acid => Methaneselenol. 2 NADPH + 2 H+ + Methylselenic acid <=> 2 NADP+ + 2 H2O + Methaneselenol (R09372, EC 1.8.1.9). Catalysed by thioredoxin reductase (NADPH): TXNRD3, TXNRD2, TXNRD1.
